Organism: Capra hircus. Proteins placed by automatic annotation (unreviewed entries).

Sub-pathway: N-acetyl-alpha-D-glucosamine 1-phosphate from alpha-D-glucosamine 6-phosphate (route I)
Step 1 of 2: glucosamine-phosphate N-acetyltransferase (EC 2.3.1.4). Genes: GNPNAT1 (A0A452FFF1)
  D-glucosamine 6-phosphate + acetyl-CoA = N-acetyl-D-glucosamine 6-phosphate + CoA + H(+) [RHEA:10292]
Step 2 of 2: phosphoacetylglucosamine mutase (EC 5.4.2.3). Genes: PGM3 (A0A452EYK0)
  N-acetyl-alpha-D-glucosamine 1-phosphate = N-acetyl-D-glucosamine 6-phosphate [RHEA:23804]

Sub-pathway: alpha-D-glucosamine 6-phosphate from D-fructose 6-phosphate
Step 1 of 1: glucosamine-6-phosphate deaminase (EC 3.5.99.6). Genes: GNPDA1 (A0A452EPE5), GNPDA2 (A0A452FQ40)
  alpha-D-glucosamine 6-phosphate + H2O = beta-D-fructose 6-phosphate + NH4(+) [RHEA:12172]
Step 1 of 1: glutamine--fructose-6-phosphate transaminase (isomerizing) (EC 2.6.1.16). Genes: GFPT1 (A0A452FLI8), GFPT2 (A0A452G5D8)
  D-fructose 6-phosphate + L-glutamine = D-glucosamine 6-phosphate + L-glutamate [RHEA:13237]

Pathway: UDP-N-acetyl-alpha-D-glucosamine biosynthesis (nucleotide-sugar biosynthesis) in Capra hircus.
